inositol metabolic pathway
Heterocephalus glaber, Rat Genome Database Pathway Ontology annotations

Those metabolic reactions involved in the synthesis, utilization and/or degradation of inositol, a cyclic sugar alcohol occurring in a number of stereoisomers of which myo-inositol is the most prominent form. myo-inositol provides a structural basis for compounds such as inositol phosphates and phosphatidylinositols, which are secondary messengers in several signaling pathways.

Identifier: PW:0000046
Parent terms: is a carbohydrate metabolic pathway
Evidence codes: ISO sequence orthology

Genes annotated directly: ISO from SMPDB (21):
Ambra1 Becn1 Impa1 Inpp1 Inpp4a Inpp5j Ipmk Ippk Isyna1 Itpk1 Itpka LOC101707981 LOC101713458 Minpp1 Pik3c3 Pik3ca Pik3r4 Pikfyve Plcd3 Ptpmt1 Vac14
